Oxidative Phosphorylation in Salinimicrobium catena CGMCC 1 6101
Subsystem of EMBL GEMs Salinimicrobium catena CGMCC 1 6101, a genome-scale metabolic model of Salinimicrobium catena CGMCC 1 6101. It holds 8 reactions and 14 genes.
The model file names no subsystems; reactions are grouped by the subsystem or pathway that their identifiers have in BiGG, VMH, KEGG or MetaCyc, so a group may be only a fragment of its pathway.

reaction | equation | compartment | EC | gene rule | PMID
Calcium transport via ABC system | ATP [cytosol] + H2O [cytosol] + Calcium [extracellular space] -> ADP [cytosol] + Calcium [cytosol] + H+ [cytosol] + Phosphate [cytosol] | several | 3.6.3.8 | WP_093113173.1 | -
Cytochrome c oxidase, synechocystis (2 protons) | 4 H+ [cytosol] + 0.5 O2 [periplasm] + 2 Ferrocytochrome c6 [periplasm] -> 2 H+ [periplasm] + H2O [periplasm] + 2 Ferricytochrome c6 [periplasm] | several | - | WP_093110652.1 and WP_093110677.1 and WP_093110679.1 | -
Glucose dehydrogenase (ubiquinone-8 as acceptor) (periplasm) | Ubiquinone-8 [cytosol] + D-Glucose [periplasm] + H2O [periplasm] -> Ubiquinol-8 [cytosol] + D-Gluconate [periplasm] + H+ [periplasm] | several | - | WP_093112523.1 | -
NADH dehydrogenase (menaquinone-8 & 0 protons) | H+ + Menaquinone 8 + NADH -> Menaquinol 8 + NAD+ | cytosol | - | WP_093112400.1 | -
NADH dehydrogenase (ubiquinone-8 ) | H+ + NADH + Ubiquinone-8 -> NAD+ + Ubiquinol-8 | cytosol | - | WP_093110783.1 | -
NADPH Quinone Reductase (Ubiquinone-8) | H+ + NADPH + Ubiquinone-8 -> NADP+ + Ubiquinol-8 | cytosol | - | WP_093113791.1 | -
NADPH Quinone Reductase (Menaquinone-8) | H+ + Menaquinone 8 + NADPH -> Menaquinol 8 + NADP+ | cytosol | - | WP_093112400.1 | -
Thioredoxin reductase (NADPH) | H+ + NADPH + Oxidized thioredoxin -> NADP+ + Reduced thioredoxin | cytosol | 1.8.1.9 | WP_093110747.1 or WP_093111890.1 or WP_093113140.1 or WP_093113811.1 or (WP_093110747.1 and WP_093113140.1) or (WP_093111908.1 and WP_093113140.1) or (WP_093112540.1 and WP_093113140.1) | -